A KEGG organism pathway
Organism: Bombus huntii (Hunt bumble bee) (Eukaryotes > Animals > Insects > Hymenoptera)
The steps and any description are KEGG's general ones. This genome's genes are matched to them by orthology.

## Reaction sequence 1
(1) Acetyl-CoA <=> Acetoacetyl-CoA. 2 Acetyl-CoA <=> CoA + Acetoacetyl-CoA (R00238, EC 2.3.1.9). Catalysed by acetyl-CoA C-acetyltransferase: Acat2 (126868296), Acat1 (126869596).
(2) Acetoacetyl-CoA + Acetyl-CoA => (S)-3-Hydroxy-3-methylglutaryl-CoA. (S)-3-Hydroxy-3-methylglutaryl-CoA + CoA <=> Acetyl-CoA + H2O + Acetoacetyl-CoA (R01978, EC 2.3.3.10). Catalysed by hydroxymethylglutaryl-CoA synthase: Hmgs (126871936).
(3) (S)-3-Hydroxy-3-methylglutaryl-CoA => (R)-Mevalonate. (R)-Mevalonate + CoA + 2 NADP+ <=> (S)-3-Hydroxy-3-methylglutaryl-CoA + 2 NADPH + 2 H+ (R02082, EC 1.1.1.34). Catalysed by hydroxymethylglutaryl-CoA reductase (NADPH): Hmgcr (126869449).
(4) (R)-Mevalonate => (R)-5-Phosphomevalonate. ATP + (R)-Mevalonate <=> ADP + (R)-5-Phosphomevalonate (R02245, EC 2.7.1.36). Catalysed by mevalonate kinase: 126863799.
(5) (R)-5-Phosphomevalonate => (R)-5-Diphosphomevalonate. ATP + (R)-5-Phosphomevalonate <=> ADP + (R)-5-Diphosphomevalonate (R03245, EC 2.7.4.2). Catalysed by phosphomevalonate kinase: Pmvk (126873991).
(6) (R)-5-Diphosphomevalonate => Isopentenyl diphosphate. ATP + (R)-5-Diphosphomevalonate <=> ADP + Orthophosphate + Isopentenyl diphosphate + CO2 (R01121, EC 4.1.1.33). Catalysed by diphosphomevalonate decarboxylase: Mvd (126864267).
(7) Isopentenyl diphosphate <=> Dimethylallyl diphosphate (R01123, EC 5.3.3.2). Catalysed by isopentenyl-diphosphate Delta-isomerase: Idi (126875249).

## Reaction sequence 2
(1) Dimethylallyl diphosphate + Isopentenyl diphosphate => Geranyl diphosphate. Dimethylallyl diphosphate + Isopentenyl diphosphate <=> Diphosphate + Geranyl diphosphate (R01658, EC 2.5.1.1). Catalysed by farnesyl diphosphate synthase: Fpps (126864033); geranylgeranyl diphosphate synthase, type III: qm (126866687).
(2) Geranyl diphosphate + Isopentenyl diphosphate => trans,trans-Farnesyl diphosphate. Geranyl diphosphate + Isopentenyl diphosphate <=> Diphosphate + trans,trans-Farnesyl diphosphate (R02003, EC 2.5.1.10). Catalysed by farnesyl diphosphate synthase: Fpps; geranylgeranyl diphosphate synthase, type III: qm.
(3) trans,trans-Farnesyl diphosphate + Isopentenyl diphosphate => Geranylgeranyl diphosphate. trans,trans-Farnesyl diphosphate + Isopentenyl diphosphate <=> Diphosphate + Geranylgeranyl diphosphate (R02061, EC 2.5.1.29). Catalysed by geranylgeranyl diphosphate synthase, type III: qm.

## Further reactions
- trans,trans-Farnesyl diphosphate => ditrans,polycis-Polyprenyl diphosphate. trans,trans-Farnesyl diphosphate + n Isopentenyl diphosphate <=> ditrans,polycis-Polyprenyl diphosphate + n Diphosphate (R05556, EC 2.5.1.87). Catalysed by ditrans,polycis-polyprenyl diphosphate synthase: Dhdds (126869175); dehydrodolichyl diphosphate syntase complex subunit NUS1: Tango14 (126875332).
- (2E,6E)-Farnesol <=> 2-trans,6-trans-Farnesal. (2E,6E)-Farnesol + NADP+ <=> 2-trans,6-trans-Farnesal + NADPH + H+ (R03264, EC 1.1.1.216). Catalysed by NADP+-dependent farnesol dehydrogenase: 126870097, 126870126, 126873548, 126877650, 126877792.
- trans,trans-Farnesyl diphosphate => all-trans-Decaprenyl diphosphate. trans,trans-Farnesyl diphosphate + 7 Isopentenyl diphosphate <=> all-trans-Decaprenyl diphosphate + 7 Diphosphate (R09249, EC 2.5.1.91). Catalysed by decaprenyl-diphosphate synthase subunit 1: qless (126870503); decaprenyl-diphosphate synthase subunit 2: Pdss2 (126866411).
- trans,trans-Farnesyl diphosphate => S-Farnesyl protein. trans,trans-Farnesyl diphosphate + Protein-cysteine <=> S-Farnesyl protein + Diphosphate (R09844, EC 2.5.1.58). Catalysed by protein farnesyltransferase subunit beta: Fntb (126870644); protein farnesyltransferase/geranylgeranyltransferase type-1 subunit alpha: Fnta (126869237).
- S-Farnesyl protein => Protein C-terminal S-farnesyl-L-cysteine. S-Farnesyl protein + H2O <=> Protein C-terminal S-farnesyl-L-cysteine + Peptide (R09845, EC 3.4.24.84). Catalysed by STE24 endopeptidase: 126871600; intramembrane prenyl-peptidase: Sras (126871630).
- Protein C-terminal S-farnesyl-L-cysteine => Protein C-terminal S-farnesyl-L-cysteine methyl ester. S-Adenosyl-L-methionine + Protein C-terminal S-farnesyl-L-cysteine <=> S-Adenosyl-L-homocysteine + Protein C-terminal S-farnesyl-L-cysteine methyl ester (R04496, EC 2.1.1.100). Catalysed by protein-S-isoprenylcysteine O-methyltransferase: ste14 (126874417).
- Farnesylcysteine => 2-trans,6-trans-Farnesal. Farnesylcysteine + Oxygen + H2O <=> 2-trans,6-trans-Farnesal + L-Cysteine + Hydrogen peroxide (R09562, EC 1.8.3.5, 1.8.3.6). Catalysed by prenylcysteine oxidase / farnesylcysteine lyase: 126871360.

Name of this pathway: Terpenoid backbone biosynthesis - Bombus huntii (Hunt bumble bee)
KEGG pathway bhun00900
Class: Metabolism > Metabolism of terpenoids and polyketides

Terpenoids, also known as isoprenoids, are a large class of natural products consisting of isoprene (C5) units. There are two biosynthetic pathways, the mevalonate pathway and the non-mevalonate pathway or the MEP/DOXP pathway, for the terpenoid building blocks: isopentenyl diphosphate (IPP) and dimethylallyl diphosphate (DMAPP). The action of prenyltransferases then generates higher-order building blocks: geranyl diphosphate (GPP), farsenyl diphosphate (FPP), and geranylgeranyl diphosphate (GGPP), which are the precursors of monoterpenoids (C10), sesquiterpenoids (C15), and diterpenoids (C20), respectively. Condensation of these building blocks gives rise to the precursors of sterols (C30) and carotenoids (C40). The MEP/DOXP pathway is absent in higher animals and fungi, but in green plants the MEP/DOXP and mevalonate pathways co-exist in separate cellular compartments. The MEP/DOXP pathway, operating in the plastids, is responsible for the formation of essential oil monoterpenes and linalyl acetate, some sesquiterpenes, diterpenes, and carotenoids and phytol. The mevalonate pathway, operating in the cytosol, gives rise to triterpenes, sterols, and most sesquiterpenes.

## Modules complete in this genome
- C10-C20 isoprenoid biosynthesis, non-plant eukaryotes (M00367)
- C5 isoprenoid biosynthesis, mevalonate pathway (M00095)
